Salicylic acid signaling

Organism: Papaver somniferum
Source: Plant Reactome R-PSO-6788019

Inferred computationally, by protein orthology, from the curated rice pathway; names of forms and residue numbers follow that pathway's proteins.

Part of: Hormone signaling, transport, and metabolism

Steps (the source gives no order; links and order are inferred where one step's product is used by another):

Step 1. NPR1/NH1 activated by SA and Cu2+
Inputs: Cu2+ + ST + Homologues of OsNH1/NPR1 like (OS01G0194300)
Outputs: activated NPR1/NH1
Takes place in: cytosol
Where:
  ST = salicylate
  Homologues of OsNH1/NPR1 like (OS01G0194300) = any of LOC113349546, LOC113349549, C5167_020251
  activated NPR1/NH1 = complex of Cu2+, ST, Homologues of OsNH1/NPR1 like (OS01G0194300)
Next: step 2

Step 2. Nuclear uptake of activated NPR1/NH1
Inputs: activated NPR1/NH1 [cytosol]
Outputs: activated NPR1/NH1 [nucleoplasm]
Next: step 3

Step 3. TGA2/4 like binds activated NPR1/NH1
Inputs: activated NPR1/NH1 + TGA2/4 like
Outputs: TGA/activated NPR1
Takes place in: nucleoplasm
Where:
  TGA2/4 like = any of Homologues of OS03G0318600, Homologues of OS01G0859500
  Homologues of OS03G0318600 = any of LOC113321542, LOC113309612
  Homologues of OS01G0859500 = any of LOC113310037, LOC113322185, LOC113308656
  TGA/activated NPR1 = complex of activated NPR1/NH1, TGA2/4 like

Step 4. Transcription of WRKY 13
Outputs: LOC113304825
Takes place in: nucleoplasm
Next: step 5

Step 5. Transcription of WRKY42
Outputs: Homologues of WRKY42
Takes place in: nucleoplasm
Inhibited by: LOC113304825
Where:
  Homologues of WRKY42 = any of LOC113358616, LOC113299351

Step 6. Cu2+ Salicylic acid activate NPR3/NPR4
Inputs: Homologues of OsNH3/OsNH2/NPR3/NPR4 Like (OS01G0767900) + Cu2+ + ST
Outputs: activated NPR3/NPR4
Takes place in: cytosol
Where:
  Homologues of OsNH3/OsNH2/NPR3/NPR4 Like (OS01G0767900) = any of LOC113347807, LOC113349547
  activated NPR3/NPR4 = complex of Cu2+, ST, Homologues of OsNH3/OsNH2/NPR3/NPR4 Like (OS01G0767900)
Next: step 7

Step 7. Proteasomal degradation of OsNH1/NPR1 like
Inputs: Homologues of OsNH1/NPR1 like (OS01G0194300)
Takes place in: cytosol
Positive regulators: activated NPR3/NPR4

Step 8. Transcription of ICS1(Os09g0361500)
Outputs: LOC113317816
Takes place in: nucleoplasm
Positive regulators: activated CaM/CBP60g/SARD1 complex | CPK5/Ca2+/WRKY complex
Where:
  activated CaM/CBP60g/SARD1 complex = complex of Homologues of Os02g0177800, Ghost homologue of SARD1 putative, CaM/Ca2+
  Homologues of Os02g0177800 = any of LOC113282607, LOC113297723, LOC113301474
  CaM/Ca2+ = complex of Ca2+, Ghost homologue of CaM
  CPK5/Ca2+/WRKY complex = complex of CPK5/Ca2+ complex, Homologues of Os06g0649000
  CPK5/Ca2+ complex = complex of Homologues of OS02G0685900, Ca2+
  Homologues of OS02G0685900 = any of LOC113357002, LOC113299053, LOC113289649, LOC113346852
  Homologues of Os06g0649000 = any of LOC113321137, LOC113308091

Step 9. Transcription of OSNAC4
Outputs: Homologues of OsNAC4 (Os01g0816100)
Takes place in: nucleoplasm
Positive regulators: Phosphorylated WRKY 45
Where:
  Homologues of OsNAC4 (Os01g0816100) = any of LOC113308752, LOC113289982, LOC113322224

Step 10. Transcription of WRKY 76
Outputs: LOC113302147
Takes place in: nucleoplasm

Step 11. SA binds and activates OsMPK6
Inputs: ST + Homologues of MPK6(Os10g0533600)
Outputs: activated MPK6
Takes place in: cytosol
Where:
  Homologues of MPK6(Os10g0533600) = any of LOC113274615, LOC113299234
  activated MPK6 = complex of ST, Homologues of MPK6(Os10g0533600)

Step 12. Homologous recombiantion DNA repair (RAD51)
Inputs: Homologues of RAD51 (Os12g0497300) + DNA breakage
Outputs: Homologous recombination/ DNA repair
Takes place in: nucleoplasm
Positive regulators: salicylate
Where:
  Homologues of RAD51 (Os12g0497300) = any of LOC113352808, C5167_002204

Genes (31): C5167_002204, C5167_020251, LOC113274615, LOC113282607, LOC113289649, LOC113289982, LOC113297723, LOC113299053, LOC113299234, LOC113299351, LOC113301474, LOC113302147, LOC113304825, LOC113308091, LOC113308656, LOC113308752, LOC113309612, LOC113310037, LOC113317816, LOC113321137, LOC113321542, LOC113322185, LOC113322224, LOC113346852, LOC113347807, LOC113349546, LOC113349547, LOC113349549, LOC113352808, LOC113357002, LOC113358616